A KEGG organism pathway
Organism: Dendronephthya gigantea (soft corals) (Eukaryotes > Animals > other Eumetazoa > Cnidarians)
Genes are placed on KEGG's reference pathway by orthology. The organism may not use every step.

[Genes]
  114525320: tight junction protein ZO-1-like isoform X1 [K05701]
  114525552: LOW QUALITY PROTEIN: microtubule-actin cross-linking factor 1-like [K10382]
  114522720: laminin subunit gamma-1-like [K06240]
  114525064: laminin subunit alpha-like [K06240]
  114525330: laminin subunit alpha-3-like [K06240]
  114529436: laminin subunit alpha-2-like [K06240]
  114530253: laminin subunit alpha-like [K06240]
  114535007: laminin subunit alpha-like [K06240]
  114528121: fibril-forming collagen alpha chain-like [K06237]
  114528129: collagen alpha-5(IV) chain-like [K06237]
  114533419: mucin-19-like [K06237]
  114518089: kazrin-like isoform X1 [K28344]
  114524745: protein-glutamine gamma-glutamyltransferase 4-like [K05619; EC 2.3.2.13]
  114522149: elongation of very long chain fatty acids protein 4-like [K10249; EC 2.3.1.199]
  114525174: elongation of very long chain fatty acids protein 4-like [K10249; EC 2.3.1.199]
  114527416: elongation of very long chain fatty acids protein 4-like [K10249; EC 2.3.1.199]
  114529533: elongation of very long chain fatty acids protein 4-like [K10249; EC 2.3.1.199]
  114531233: elongation of very long chain fatty acids protein 4-like [K10249; EC 2.3.1.199]
  114535789: elongation of very long chain fatty acids protein 4-like [K10249; EC 2.3.1.199]
  114535790: elongation of very long chain fatty acids protein 4-like [K10249; EC 2.3.1.199]
  114535795: elongation of very long chain fatty acids protein 4-like isoform X1 [K10249; EC 2.3.1.199]
  114540996: elongation of very long chain fatty acids protein 4-like [K10249; EC 2.3.1.199]
  114530197: long-chain fatty acid transport protein 4-like [K08745; EC 6.2.1.-]
  114530198: long-chain fatty acid transport protein 4-like [K08745; EC 6.2.1.-]
  114530199: long-chain fatty acid transport protein 4-like [K08745; EC 6.2.1.-]
  114519893: serine palmitoyltransferase 2-like [K00654; EC 2.3.1.50]
  114519895: LOW QUALITY PROTEIN: serine palmitoyltransferase 2-like [K00654; EC 2.3.1.50]
  114526342: serine palmitoyltransferase 1-like [K00654; EC 2.3.1.50]
  114516666: 3-ketodihydrosphingosine reductase-like [K04708; EC 1.1.1.102]
  114527830: ceramide glucosyltransferase-like [K00720; EC 2.4.1.80]
  114534451: lysosomal acid glucosylceramidase-like [K01201; EC 3.2.1.45]
  114526284: uncharacterized protein LOC114526284 [K17108; EC 3.2.1.45]
  114526285: uncharacterized protein LOC114526285 [K17108; EC 3.2.1.45]
  114539564: non-lysosomal glucosylceramidase-like [K17108; EC 3.2.1.45]
  114539673: non-lysosomal glucosylceramidase-like [K17108; EC 3.2.1.45]
  114520874: serine/threonine-protein phosphatase 2A catalytic subunit beta isoform [K04382; EC 3.1.3.16]
  114524484: serine/threonine-protein phosphatase 2A 65 kDa regulatory subunit A alpha isoform-like [K03456]
  114516125: serine/threonine-protein phosphatase 2A 55 kDa regulatory subunit B delta isoform-like [K04354]
  114524422: serine/threonine-protein phosphatase 2A regulatory subunit B'' subunit beta-like [K11583]
  114532523: serine/threonine-protein phosphatase 2A regulatory subunit B'' subunit gamma-like [K11583]
  114520131: serine/threonine-protein phosphatase 2A 56 kDa regulatory subunit epsilon isoform-like [K11584]
  114520235: serine/threonine-protein phosphatase 2A 56 kDa regulatory subunit gamma isoform-like isoform X1 [K11584]
  114516424: proprotein convertase subtilisin/kexin type 4-like [K08672; EC 3.4.21.-]
  114530703: proprotein convertase subtilisin/kexin type 6-like [K08672; EC 3.4.21.-]
  114530738: neuroendocrine convertase 2-like [K08672; EC 3.4.21.-]
  114520308: prostasin-like isoform X1 [K08664; EC 3.4.21.-]
  114523755: bleomycin hydrolase-like [K01372; EC 3.4.22.40]
  114521749: histidine ammonia-lyase-like isoform X1 [K01745; EC 4.3.1.3]
  114521924: histidine ammonia-lyase-like [K01745; EC 4.3.1.3]

This pathway is Cornified envelope formation - Dendronephthya gigantea (soft corals).
KEGG pathway dgt04382
Class: Organismal Systems > Development and regeneration
